Organism: Tursiops truncatus. Proteins placed by automatic annotation (unreviewed entries).

Sub-pathway: AMP from 3',5'-cyclic AMP
Step 1 of 1: 3',5'-cyclic-AMP phosphodiesterase (EC 3.1.4.53). Genes: PDE4D (A0A2U3V811), PDE4B (A0A2U4A3S4), PDE8B (A0A2U4AWL2), PDE4A (A0A6J3R6M3), PDE4C (A0A6J3R8W3)
  3',5'-cyclic AMP + H2O = AMP + H(+) [RHEA:25277]

Not placed at a step:
Other members. Genes: PDE8A (A0A2U4C7P5)

Pathway: 3',5'-cyclic AMP degradation (purine metabolism) in Tursiops truncatus.
